One subsystem of EMBL GEMs Hyphomonas adhaerens MHS 3, a genome-scale metabolic model of Hyphomonas adhaerens MHS 3: 20 reactions and 23 genes.
The model file names no subsystems; reactions are grouped by the subsystem or pathway that their identifiers have in BiGG, VMH, KEGG or MetaCyc, so a group may be only a fragment of its pathway.

reaction | equation | compartment | EC | gene rule | PMID
3-deoxy-D-arabino-heptulosonate 7-phosphate synthetase | D-Erythrose 4-phosphate + H2O + Phosphoenolpyruvate => 2-Dehydro-3-deoxy-D-arabino-heptonate 7-phosphate + Phosphate | cytosol | 2.5.1.54 | WP_035573631.1 | -
3-dehydroquinate synthase | 2-Dehydro-3-deoxy-D-arabino-heptonate 7-phosphate => 3-Dehydroquinate + Phosphate | cytosol | 4.2.3.4 | WP_035569686.1 | -
3-dehydroquinate dehydratase, irreversible | 3-Dehydroquinate => 3-Dehydroshikimate + H2O | cytosol | 4.2.1.10 | WP_035572575.1 | -
Shikimate dehydrogenase | 3-Dehydroshikimate + H+ + NADPH <=> NADP+ + Shikimate | cytosol | 1.1.1.282 | WP_035569627.1 | -
Shikimate kinase | ATP + Shikimate => ADP + H+ + Shikimate 5-phosphate | cytosol | 2.7.1.71 | WP_035569685.1 | -
3-phosphoshikimate 1-carboxyvinyltransferase | Phosphoenolpyruvate + Shikimate 5-phosphate <=> 5-O-(1-Carboxyvinyl)-3-phosphoshikimate + Phosphate | cytosol | 2.5.1.19 | WP_035569829.1 | -
Chorismate synthase | 5-O-(1-Carboxyvinyl)-3-phosphoshikimate => Chorismate + Phosphate | cytosol | 4.2.3.5 | WP_035570456.1 | -
Anthranilate synthase | Chorismate + L-Glutamine => Anthranilate + L-Glutamate + H+ + Pyruvate | cytosol | 4.1.3.27 | WP_035572503.1 or (WP_035572500.1 and WP_035572503.1) | -
Anthranilate phosphoribosyltransferase | Anthranilate + 5-Phospho-alpha-D-ribose 1-diphosphate => Diphosphate + N-(5-Phospho-D-ribosyl)anthranilate | cytosol | 2.4.2.18 | WP_035572503.1 or WP_035572505.1 | -
Phosphoribosylanthranilate isomerase (irreversible) | N-(5-Phospho-D-ribosyl)anthranilate => 1-(2-Carboxyphenylamino)-1-deoxy-D-ribulose 5-phosphate | cytosol | 5.3.1.24 | WP_035569809.1 | -
Indole-3-glycerol-phosphate synthase | 1-(2-Carboxyphenylamino)-1-deoxy-D-ribulose 5-phosphate + H+ => C'-(3-Indolyl)-glycerol 3-phosphate + CO2 + H2O | cytosol | 4.1.1.48 | WP_035572507.1 | -
Tryptophan synthase (indoleglycerol phosphate) | C'-(3-Indolyl)-glycerol 3-phosphate + L-Serine => Glyceraldehyde 3-phosphate + H2O + L-Tryptophan | cytosol | 4.2.1.20 | WP_035569814.1 and WP_035571680.1 | -
Tryptophanase (L-tryptophan) | H2O + L-Tryptophan <=> Indole + Ammonium + Pyruvate | cytosol | 4.1.99.1 | WP_035568526.1 | -
Tryptophan synthase (indole) | Indole + L-Serine => H2O + L-Tryptophan | cytosol | 4.2.1.20 | WP_035571680.1 | -
Tryptophan synthase (indoleglycerol phosphate) | C'-(3-Indolyl)-glycerol 3-phosphate => Glyceraldehyde 3-phosphate + Indole | cytosol | 4.2.1.20 | WP_035569814.1 | -
Phenylalanine transaminase | 2-Oxoglutarate + L-Phenylalanine <=> L-Glutamate + Phenylpyruvate | cytosol | 2.6.1.9 | WP_035568657.1 or WP_035569700.1 or WP_035570213.1 or WP_035570292.1 or WP_035572698.1 | -
Tyrosine transaminase | 2-Oxoglutarate + L-Tyrosine <=> 3-(4-Hydroxyphenyl)pyruvate + L-Glutamate | cytosol | 2.6.1.1, 2.6.1.5, 2.6.1.57 | WP_035568657.1 or WP_035569700.1 or WP_035570292.1 or WP_035572698.1 | -
Chorismate mutase | Chorismate => Prephenate | cytosol | 5.4.99.5 | WP_035569599.1 | -
Prephenate dehydrogenase | NAD+ + Prephenate => 3-(4-Hydroxyphenyl)pyruvate + CO2 + NADH | cytosol | 1.3.1.12 | WP_035569369.1 or WP_035569599.1 or WP_035569829.1 | -
Prephenate dehydratase | H+ + Prephenate => CO2 + H2O + Phenylpyruvate | cytosol | 4.2.1.91 | WP_035568654.1 | -

Subsystem: Tyrosine, Tryptophan, and Phenylalanine Metabolism